Organism: Leptospira alstonii serovar Pingchang str. 80-412. Proteins placed by automatic annotation (unreviewed entries).

Sub-pathway: D-glyceraldehyde 3-phosphate and glycerone phosphate from D-glucose
Step 2 of 4: glucose-6-phosphate isomerase (EC 5.3.1.9). Genes: pgi (LEP1GSC193_3614, T0G4W0)
  alpha-D-glucose 6-phosphate = beta-D-fructose 6-phosphate [RHEA:11816]
Step 3 of 4: 6-phosphofructokinase (EC 2.7.1.11); diphosphate--fructose-6-phosphate 1-phosphotransferase (EC 2.7.1.90). Genes: pfkA (LEP1GSC193_1801, T0FM04)
  beta-D-fructose 6-phosphate + ATP = beta-D-fructose 1,6-bisphosphate + ADP + H(+) [RHEA:16109]
  beta-D-fructose 6-phosphate + diphosphate = beta-D-fructose 1,6-bisphosphate + phosphate + H(+) [RHEA:13613]

Sub-pathway: D-glyceraldehyde 3-phosphate from glycerone phosphate
Step 1 of 1: triose-phosphate isomerase (EC 5.3.1.1). Genes: tpiA (LEP1GSC193_4220, T0FKX0)
  D-glyceraldehyde 3-phosphate = dihydroxyacetone phosphate [RHEA:18585]

Sub-pathway: pyruvate from D-glyceraldehyde 3-phosphate
Step 2 of 5: phosphoglycerate kinase (EC 2.7.2.3). Genes: pgk (LEP1GSC193_4217, T0FWM9)
  (2R)-3-phosphoglycerate + ATP = (2R)-3-phospho-glyceroyl phosphate + ADP [RHEA:14801]
Step 3 of 5: phosphoglycerate mutase (2,3-diphosphoglycerate-dependent) (EC 5.4.2.11); phosphoglycerate mutase (2,3-diphosphoglycerate-independent) (EC 5.4.2.12). Genes: gpmI (LEP1GSC193_3202, T0FNR0)
  (2R)-2-phosphoglycerate = (2R)-3-phosphoglycerate [RHEA:15901]
Step 4 of 5: phosphopyruvate hydratase (EC 4.2.1.11). Genes: eno (LEP1GSC193_2226, T0FYM7)
  (2R)-2-phosphoglycerate = phosphoenolpyruvate + H2O [RHEA:10164]
Step 5 of 5: pyruvate kinase (EC 2.7.1.40). Genes: pyk_1 (LEP1GSC193_1603, T0FVP7), pyk_2 (LEP1GSC193_2728, T0H5Y6)
  pyruvate + ATP = phosphoenolpyruvate + ADP + H(+) [RHEA:18157]

Pathway: glycolysis (carbohydrate degradation) in Leptospira alstonii serovar Pingchang str. 80-412.
